# Fatty Acid Oxidation (Myristate) (SMP0374804, PW380732)

Organism: Grimontia hollisae CIP 101886
Category: Metabolite Pathway / Metabolic
Propagated by homology from SMP0001037

## Description
Fatty acid oxidation is also known as beta-oxidation. Fatty acids are an important energy source because they are anhydrous and can be reduced. Fatty acids are good sources of energy as they yield more energy than carbohydrates. The fatty acid oxidation pathway degrades fatty acids into acetyl-CoA under anaerobic and aerobic conditions. Enzymes of this pathway can process short and long chain fatty acids. The first step in the pathway is the conversion of acyl-CoA to enoyl-CoA. The pathway continues in a cycle, each turn removing two carbon atoms from the input acyl-CoA to produce acetyl-CoA. Each turn also produces NADH.

## Reactions among these elements
1. Tetradecanoyl-CoA  + Hydrogen Ion + an oxidized electron-transfer flavoprotein  => Reduced electron-transfer flavoprotein + (2E)-Tetradecenoyl-CoA

## Proteins
3-ketoacyl-CoA thiolase; Fatty acid oxidation complex subunit alpha

## Genes in the diagram
menB, VHA_002635, VHA_003535, fadB, fadJ

## Compounds and other labels in the diagram
(2E)-Tetradecenoyl-CoA; 3-Hydroxytetradecanoyl-CoA; 3-Oxotetradecanoyl-CoA; Acetyl-CoA; Adenosine monophosphate; Adenosine triphosphate; an oxidized electron-transfer flavoprotein ; Coenzyme A; Fatty acid; Hydrogen Ion; Lauroyl-CoA; Myristic acid; NAD; NADH; Reduced electron-transfer flavoprotein; Tetradecanoyl-CoA ; Water